Organism: Chondrus crispus
Source: MapMan bin assignment (Mercator4 X4, Ensembl Plants 39)

Genes assigned to this bin (1):
- CHC_T00009420001 (Sel1-repeat containing protein)

MapMan bin: Protein degradation > ER-associated protein degradation (ERAD) machinery > HRD3 component
Identifier: 19.1.3
Parent bin: Protein degradation > ER-associated protein degradation (ERAD) machinery
